# One carbon pool by folate - Paenibacillus woosongensis
KEGG pathway pwn00670
Organism: Paenibacillus woosongensis (Prokaryotes > Bacteria > Bacilli > Paenibacillus)
Projected from a reference pathway through KEGG orthologs, so not all of it need apply to this organism.
Class: Metabolism > Metabolism of cofactors and vitamins

## C1-unit interconversion, prokaryotes (module M00140, partly present)
1) Tetrahydrofolate <=> 5,10-Methylenetetrahydrofolate. 5,10-Methylenetetrahydrofolate + Glycine + H2O <=> Tetrahydrofolate + L-Serine (R00945, EC 2.1.2.1). Catalysed by glycine hydroxymethyltransferase: glyA (QNH46_22435).
2) 5,10-Methylenetetrahydrofolate <=> 5,10-Methenyltetrahydrofolate. 5,10-Methylenetetrahydrofolate + NADP+ <=> 5,10-Methenyltetrahydrofolate + NADPH (R01220, EC 1.5.1.5). Catalysed by methylenetetrahydrofolate dehydrogenase (NADP+) / methenyltetrahydrofolate cyclohydrolase: folD (QNH46_14975).
3) 5,10-Methenyltetrahydrofolate <=> 10-Formyltetrahydrofolate. 5,10-Methenyltetrahydrofolate + H2O <=> 10-Formyltetrahydrofolate + H+ (R01655, EC 3.5.4.9). Catalysed by methylenetetrahydrofolate dehydrogenase (NADP+) / methenyltetrahydrofolate cyclohydrolase: folD.
4) 10-Formyltetrahydrofolate <=> Tetrahydrofolate. Reaction R00943. No gene is listed for this step.

## Further reactions
- 5-Methyltetrahydrofolate <=> Tetrahydrofolate. 5-Methyltetrahydrofolate + L-Homocysteine <=> Tetrahydrofolate + L-Methionine (R00946, EC 2.1.1.13). Catalysed by 5-methyltetrahydrofolate--homocysteine methyltransferase: metH (QNH46_13340); methionine synthase / methylenetetrahydrofolate reductase (NADH): QNH46_15490.
- 5,10-Methylenetetrahydrofolate <=> Dihydrofolate. dUMP + 5,10-Methylenetetrahydrofolate <=> Dihydrofolate + dTMP (R02101, EC 2.1.1.45). Catalysed by thymidylate synthase: thyA (QNH46_13165).
- Dihydrofolate <=> Tetrahydrofolate. Tetrahydrofolate + NAD+ <=> Dihydrofolate + NADH + H+ (R00936, EC 1.5.1.3). Catalysed by dihydrofolate reductase: QNH46_13160.
- Dihydrofolate <=> Tetrahydrofolate. Tetrahydrofolate + NADP+ <=> Dihydrofolate + NADPH + H+ (R00939, EC 1.5.1.3). Catalysed by dihydrofolate reductase: QNH46_13160.
- 5,10-Methylenetetrahydrofolate => 5-Methyltetrahydrofolate. 5-Methyltetrahydrofolate + NAD+ <=> 5,10-Methylenetetrahydrofolate + NADH + H+ (R07168, EC 1.5.1.54). Catalysed by methionine synthase / methylenetetrahydrofolate reductase (NADH): QNH46_15490.
- Folinic acid => 5,10-Methenyltetrahydrofolate. ATP + Folinic acid + H+ <=> ADP + Orthophosphate + 5,10-Methenyltetrahydrofolate (R02301, EC 6.3.3.2). Catalysed by 5-formyltetrahydrofolate cyclo-ligase: QNH46_18980.
- 5,10-Methenyltetrahydrofolate => Tetrahydrofolate. 5'-Phosphoribosylglycinamide + 5,10-Methenyltetrahydrofolate + H2O <=> 5'-Phosphoribosyl-N-formylglycinamide + Tetrahydrofolate (R04326, EC 2.1.2.2). Catalysed by phosphoribosylglycinamide formyltransferase 1: purN (QNH46_04545).
- 10-Formyltetrahydrofolate => Tetrahydrofolate. 10-Formyltetrahydrofolate + H2O <=> Formate + Tetrahydrofolate (R00944, EC 3.5.1.10). Catalysed by formyltetrahydrofolate deformylase: purU (QNH46_07170).
- 10-Formyltetrahydrofolate => Tetrahydrofolate. L-Methionyl-tRNA + 10-Formyltetrahydrofolate <=> Tetrahydrofolate + N-Formylmethionyl-tRNA (R03940, EC 2.1.2.9). Catalysed by methionyl-tRNA formyltransferase: fmt (QNH46_15450).
- 10-Formyltetrahydrofolate <=> Tetrahydrofolate. 10-Formyltetrahydrofolate + 5'-Phosphoribosylglycinamide <=> Tetrahydrofolate + 5'-Phosphoribosyl-N-formylglycinamide (R04325, EC 2.1.2.2). Catalysed by phosphoribosylglycinamide formyltransferase 1: purN.
- 10-Formyltetrahydrofolate <=> Tetrahydrofolate. 10-Formyltetrahydrofolate + 1-(5'-Phosphoribosyl)-5-amino-4-imidazolecarboxamide <=> Tetrahydrofolate + 1-(5'-Phosphoribosyl)-5-formamido-4-imidazolecarboxamide (R04560, EC 2.1.2.3). Catalysed by phosphoribosylaminoimidazolecarboxamide formyltransferase / IMP cyclohydrolase: purH (QNH46_04550).
- Folate => Tetrahydrofolate. Tetrahydrofolate + 2 NAD+ <=> Folate + 2 NADH + 2 H+ (R00937, EC 1.5.1.3). Catalysed by dihydrofolate reductase: QNH46_13160.
- Folate => Tetrahydrofolate. Tetrahydrofolate + 2 NADP+ <=> Folate + 2 NADPH + 2 H+ (R00940, EC 1.5.1.3). Catalysed by dihydrofolate reductase: QNH46_13160.
- Folate <=> Dihydrofolate. Dihydrofolate + NAD+ <=> Folate + NADH + H+ (R02235, EC 1.5.1.3). Catalysed by dihydrofolate reductase: QNH46_13160.
- Folate <=> Dihydrofolate. Dihydrofolate + NADP+ <=> Folate + NADPH + H+ (R02236, EC 1.5.1.3). Catalysed by dihydrofolate reductase: QNH46_13160.

## Modules complete in this genome
- Tetrahydrofolate biosynthesis, GTP => THF (M00126)
